A KEGG organism pathway
Organism: Cereibacter sphaeroides KD131 (Prokaryotes > Bacteria > Alphaproteobacteria > Cereibacter)
Derived from the reference map by orthology, which does not show that the pathway is active here.

[Reaction sequence 1]
Step 1: Pyruvate + Thiamin diphosphate => 2-(alpha-Hydroxyethyl)thiamine diphosphate. Pyruvate + Thiamin diphosphate <=> 2-(alpha-Hydroxyethyl)thiamine diphosphate + CO2 (R00014, EC 1.2.4.1). Catalysed by pyruvate dehydrogenase E1 component subunit alpha: RSKD131_0801; pyruvate dehydrogenase E1 component subunit beta: RSKD131_0800; pyruvate dehydrogenase E1 component: RSKD131_4455.
Step 2: 2-(alpha-Hydroxyethyl)thiamine diphosphate + Enzyme N6-(lipoyl)lysine <=> [Dihydrolipoyllysine-residue acetyltransferase] S-acetyldihydrolipoyllysine + Thiamin diphosphate (R03270, EC 1.2.4.1). Catalysed by pyruvate dehydrogenase E1 component subunit alpha: RSKD131_0801; pyruvate dehydrogenase E1 component subunit beta: RSKD131_0800; pyruvate dehydrogenase E1 component: RSKD131_4455.
Step 3: [Dihydrolipoyllysine-residue acetyltransferase] S-acetyldihydrolipoyllysine => Acetyl-CoA + Enzyme N6-(dihydrolipoyl)lysine. Acetyl-CoA + Enzyme N6-(dihydrolipoyl)lysine <=> CoA + [Dihydrolipoyllysine-residue acetyltransferase] S-acetyldihydrolipoyllysine (R02569, EC 2.3.1.12). Catalysed by pyruvate dehydrogenase E2 component (dihydrolipoyllysine-residue acetyltransferase): RSKD131_0799.
- Alternative to steps 1-3: Pyruvate => Acetyl-CoA. Pyruvate + CoA + NAD+ <=> Acetyl-CoA + CO2 + NADH + H+ (R00209, EC 1.2.1.104). Catalysed by pyruvate dehydrogenase E1 component subunit alpha: RSKD131_0801; pyruvate dehydrogenase E1 component subunit beta: RSKD131_0800; pyruvate dehydrogenase E1 component: RSKD131_4455; dihydrolipoyl dehydrogenase: RSKD131_1290, RSKD131_2354; pyruvate dehydrogenase E2 component (dihydrolipoyllysine-residue acetyltransferase): RSKD131_0799.
Step 4: Enzyme N6-(dihydrolipoyl)lysine <=> Enzyme N6-(lipoyl)lysine. Enzyme N6-(dihydrolipoyl)lysine + NAD+ <=> Enzyme N6-(lipoyl)lysine + NADH + H+ (R07618, EC 1.8.1.4). Catalysed by dihydrolipoyl dehydrogenase: RSKD131_1290, RSKD131_2354.

[Reaction sequence 2]
Step 1: Octanoyl-[acp] => [Lipoyl-carrier protein E2]-N6-octanoyl-L-lysine. Octanoyl-[acp] + Lipoyl-carrier protein E2 <=> [Lipoyl-carrier protein E2]-N6-octanoyl-L-lysine + Acyl-carrier protein (R12427, EC 2.3.1.181). Catalysed by lipoyl(octanoyl) transferase: RSKD131_0189.
Step 2: [Lipoyl-carrier protein E2]-N6-octanoyl-L-lysine => Enzyme N6-(dihydrolipoyl)lysine. [Lipoyl-carrier protein E2]-N6-octanoyl-L-lysine + [Fe-S] cluster scaffold protein carrying a [4Fe-4S]2+ cluster + 2 S-Adenosyl-L-methionine + 2 Reduced [2Fe-2S] ferredoxin + 8 H+ <=> Enzyme N6-(dihydrolipoyl)lysine + [Fe-S] cluster scaffold protein + 2 Hydrogen sulfide + 4 Fe2+ + 2 L-Methionine + 2 5'-Deoxyadenosine + 2 Oxidized [2Fe-2S] ferredoxin (R12423, EC 2.8.1.8). Catalysed by lipoyl synthase: RSKD131_1089.
Step 3: From the substrate of step 1: Octanoyl-[acp] => [Glycine cleavage system H]-N6-octanoyl-L-lysine. Octanoyl-[acp] + Glycine cleavage system H <=> [Glycine cleavage system H]-N6-octanoyl-L-lysine + Acyl-carrier protein (R12428, EC 2.3.1.181). Catalysed by lipoyl(octanoyl) transferase: RSKD131_0189.
Step 4: [Glycine cleavage system H]-N6-octanoyl-L-lysine => Dihydrolipoylprotein. [Glycine cleavage system H]-N6-octanoyl-L-lysine + [Fe-S] cluster scaffold protein carrying a [4Fe-4S]2+ cluster + 2 S-Adenosyl-L-methionine + 2 Reduced [2Fe-2S] ferredoxin + 8 H+ <=> Dihydrolipoylprotein + [Fe-S] cluster scaffold protein + 2 Hydrogen sulfide + 4 Fe2+ + 2 L-Methionine + 2 5'-Deoxyadenosine + 2 Oxidized [2Fe-2S] ferredoxin (R12424, EC 2.8.1.8). Catalysed by lipoyl synthase: RSKD131_1089.

[Reaction sequence 3]
Step 1: Glycine + Lipoylprotein <=> [Protein]-S8-aminomethyldihydrolipoyllysine + CO2 (R03425, EC 1.4.4.2). Catalysed by glycine cleavage system P protein (glycine dehydrogenase): RSKD131_0511.
Step 2: [Protein]-S8-aminomethyldihydrolipoyllysine + Tetrahydrofolate <=> Dihydrolipoylprotein + 5,10-Methylenetetrahydrofolate + Ammonia (R04125, EC 2.1.2.10). Catalysed by glycine cleavage system T protein (aminomethyltransferase): RSKD131_0509.
Step 3: Dihydrolipoylprotein <=> Lipoylprotein. Dihydrolipoylprotein + NAD+ <=> Lipoylprotein + NADH + H+ (R03815, EC 1.8.1.4). Catalysed by dihydrolipoyl dehydrogenase: RSKD131_1290, RSKD131_2354.
Step 4: From the substrate of step 2: Glycine + Tetrahydrofolate => Ammonia + 5,10-Methylenetetrahydrofolate. Glycine + Tetrahydrofolate + NAD+ <=> 5,10-Methylenetetrahydrofolate + Ammonia + CO2 + NADH + H+ (R01221, EC 1.4.1.27). Catalysed by glycine cleavage system P protein (glycine dehydrogenase): RSKD131_0511; dihydrolipoyl dehydrogenase: RSKD131_1290, RSKD131_2354; glycine cleavage system T protein (aminomethyltransferase): RSKD131_0509; glycine cleavage system H protein: RSKD131_0510.

[Further reactions]
- 2-Oxoglutarate + Thiamin diphosphate => 3-Carboxy-1-hydroxypropyl-ThPP. 2-Oxoglutarate + Thiamin diphosphate <=> 3-Carboxy-1-hydroxypropyl-ThPP + CO2 (R00621, EC 1.2.4.2). Catalysed by 2-oxoglutarate dehydrogenase E1 component: RSKD131_2357.
- 3-Carboxy-1-hydroxypropyl-ThPP + Enzyme N6-(lipoyl)lysine <=> [Dihydrolipoyllysine-residue succinyltransferase] S-succinyldihydrolipoyllysine + Thiamin diphosphate (R03316, EC 1.2.4.2). Catalysed by 2-oxoglutarate dehydrogenase E1 component: RSKD131_2357.
- Links Thiamin diphosphate + 3-Methyl-2-oxobutanoic acid and 2-Methyl-1-hydroxypropyl-ThPP. 3-Methyl-2-oxobutanoic acid + Thiamin diphosphate <=> 2-Methyl-1-hydroxypropyl-ThPP + CO2 (R07599, EC 1.2.4.4). Catalysed by 2-oxoisovalerate dehydrogenase E1 component: RSKD131_2694.
- Links 2-Methyl-1-hydroxypropyl-ThPP + Enzyme N6-(lipoyl)lysine and Thiamin diphosphate + [Dihydrolipoyllysine-residue (2-methylpropanoyl)transferase] S-(2-methylpropanoyl)dihydrolipoyllysine. 2-Methyl-1-hydroxypropyl-ThPP + Enzyme N6-(lipoyl)lysine <=> [Dihydrolipoyllysine-residue (2-methylpropanoyl)transferase] S-(2-methylpropanoyl)dihydrolipoyllysine + Thiamin diphosphate (R07600, EC 1.2.4.4). Catalysed by 2-oxoisovalerate dehydrogenase E1 component: RSKD131_2694.
- Links Thiamin diphosphate + 4-Methyl-2-oxopentanoate and 3-Methyl-1-hydroxybutyl-ThPP. 4-Methyl-2-oxopentanoate + Thiamin diphosphate <=> 3-Methyl-1-hydroxybutyl-ThPP + CO2 (R07601, EC 1.2.4.4). Catalysed by 2-oxoisovalerate dehydrogenase E1 component: RSKD131_2694.
- Links 3-Methyl-1-hydroxybutyl-ThPP + Enzyme N6-(lipoyl)lysine and Thiamin diphosphate + [Dihydrolipoyllysine-residue (2-methylpropanoyl)transferase] S-(3-methylbutanoyl)dihydrolipoyllysine. 3-Methyl-1-hydroxybutyl-ThPP + Enzyme N6-(lipoyl)lysine <=> [Dihydrolipoyllysine-residue (2-methylpropanoyl)transferase] S-(3-methylbutanoyl)dihydrolipoyllysine + Thiamin diphosphate (R07602, EC 1.2.4.4). Catalysed by 2-oxoisovalerate dehydrogenase E1 component: RSKD131_2694.
- Links Thiamin diphosphate + (S)-3-Methyl-2-oxopentanoic acid and 2-Methyl-1-hydroxybutyl-ThPP. (S)-3-Methyl-2-oxopentanoic acid + Thiamin diphosphate <=> 2-Methyl-1-hydroxybutyl-ThPP + CO2 (R07603, EC 1.2.4.4). Catalysed by 2-oxoisovalerate dehydrogenase E1 component: RSKD131_2694.
- Links 2-Methyl-1-hydroxybutyl-ThPP + Enzyme N6-(lipoyl)lysine and Thiamin diphosphate + [Dihydrolipoyllysine-residue (2-methylpropanoyl)transferase] S-(2-methylbutanoyl)dihydrolipoyllysine. 2-Methyl-1-hydroxybutyl-ThPP + Enzyme N6-(lipoyl)lysine <=> [Dihydrolipoyllysine-residue (2-methylpropanoyl)transferase] S-(2-methylbutanoyl)dihydrolipoyllysine + Thiamin diphosphate (R07604, EC 1.2.4.4). Catalysed by 2-oxoisovalerate dehydrogenase E1 component: RSKD131_2694.
- [Dihydrolipoyllysine-residue succinyltransferase] S-glutaryldihydrolipoyllysine => Enzyme N6-(dihydrolipoyl)lysine + Glutaryl-CoA. Glutaryl-CoA + Enzyme N6-(dihydrolipoyl)lysine <=> CoA + [Dihydrolipoyllysine-residue succinyltransferase] S-glutaryldihydrolipoyllysine (R02571, EC 2.3.1.61). Catalysed by 2-oxoglutarate dehydrogenase E2 component (dihydrolipoamide succinyltransferase): RSKD131_2356.
- [Dihydrolipoyllysine-residue succinyltransferase] S-succinyldihydrolipoyllysine => Succinyl-CoA + Enzyme N6-(dihydrolipoyl)lysine. Succinyl-CoA + Enzyme N6-(dihydrolipoyl)lysine <=> CoA + [Dihydrolipoyllysine-residue succinyltransferase] S-succinyldihydrolipoyllysine (R02570, EC 2.3.1.61). Catalysed by 2-oxoglutarate dehydrogenase E2 component (dihydrolipoamide succinyltransferase): RSKD131_2356.

This pathway is Lipoic acid metabolism - Cereibacter sphaeroides KD131.
KEGG pathway rsk00785
Class: Metabolism > Metabolism of cofactors and vitamins

[Modules complete in this genome]
- Glycine cleavage system (M00621)
- Pyruvate oxidation, pyruvate => acetyl-CoA (M00307)
- Lipoic acid biosynthesis, plants and bacteria, octanoyl-ACP => dihydrolipoyl-E2/H (M00881)
